MapMan bin: Protein modification > phosphorylation > protein serine/threonine phosphatase superfamily > PPP Fe-Zn-dependent phosphatase families > PP2A-class  phosphatase complexes > scaffold component A
Species: Avicennia marina
Database: MapMan bin assignment (PLAZA 5.0)
Identifier: 18.4.25.1.2.1
Parent bin: Protein modification > phosphorylation > protein serine/threonine phosphatase superfamily > PPP Fe-Zn-dependent phosphatase families > PP2A-class  phosphatase complexes

Genes assigned to this bin (2):
- MSTRG.13514
- MSTRG.822
